Organism: Homo sapiens
Evidence: text mining, prediction, high-throughput screens or automatic expansion of pathway diagrams; not curated as such by hand

Text-mined or predicted regulation:
1. Transcription factors without a cited paper, each regulates transcription of [this gene product]: CTCF, GATA3, SOX2 [PAZAR, DoRothEA confidence D]; MAX, NRF1 [ENCODE-proximal]

Target: SKIC3
Identifier: Q6PGP7
Protein name: Superkiller complex protein 3